AMP biosynthesis via salvage pathway in Aspergillus aculeatus ATCC 16872

Class: Purine metabolism. Proteins placed by automatic annotation (unreviewed entries).

Sub-pathway: AMP from adenine
Step 1 of 1: adenine phosphoribosyltransferase (EC 2.4.2.7). Genes: ASPACDRAFT_63606 (A0A1L9WJ32)
  AMP + diphosphate = 5-phospho-alpha-D-ribose 1-diphosphate + adenine [RHEA:16609]

Sub-pathway: AMP from adenosine
Step 1 of 1: adenosine kinase (EC 2.7.1.20). Genes: ASPACDRAFT_81010 (A0A1L9WKU1)
  adenosine + ATP = AMP + ADP + H(+) [RHEA:20824]
